Hexose metabolism in Enterococcus hermanniensis

Class: Carbohydrate metabolism. Proteins placed by automatic annotation (unreviewed entries).

Member: aldose 1-epimerase (EC 5.1.3.3). Genes: RV04_GL001244 (A0A1L8TPH5)
  alpha-D-glucose = beta-D-glucose [RHEA:10264]
